protein > targeting > nucleus
Eucalyptus grandis, MapMan bin assignment (MapMan 3, Phytozome 201)

Identifier: 29.3.1
Parent bin: protein > targeting

Genes assigned to this bin (61):
EUGRSUZ_A00600, EUGRSUZ_H04444, EUGRSUZ_H04445, EUGRSUZ_H04553, EUGRSUZ_H04554, EUGRSUZ_H04559, EUGRSUZ_H04570, EUGRSUZ_H04629, EUGRSUZ_H04631, EUGRSUZ_H05015, EUGRSUZ_J01744, EUGRSUZ_K01765, EUGRSUZ_K01999, EUGRSUZ_K02007, EUGRSUZ_K02008, EUGRSUZ_L02944, EUGRSUZ_L02977, EUGRSUZ_L03170, EUGRSUZ_L03324, LOC104414423, LOC104414659, LOC104415217, LOC104415278, LOC104415282, LOC104415353,
LOC104415521, LOC104415524, LOC104415526, LOC104415593, LOC104418723, LOC104419967, LOC104420656, LOC104421086, LOC104422327, LOC104422642, LOC104423777, LOC104425228, LOC104425708, LOC104426021, LOC104426165, LOC104428341, LOC104432444, LOC104433325, LOC104433686, LOC104434089, LOC104434091, LOC104434092, LOC104436917, LOC104441635, LOC104449819,
LOC104453509, LOC104453861, LOC104453894, LOC104456520, LOC108954479, XM_030627224.1, XM_030632950.1, XM_030635997.1, XM_030637288.1, XM_030643310.1, XM_030652536.1
